# Enterococcus faecium E39

Carbohydrate-active enzymes of this genome, by CAZy family (locus or protein name [GenBank protein]).
Taxonomy ID: 1352
Lineage: cellular organisms; Bacteria; Bacillati; Bacillota; Bacilli; Lactobacillales; Enterococcaceae; Enterococcus
Glycoside Hydrolases (GH) in 53 proteins; GlycosylTransferases (GT) in 28 proteins; Polysaccharide Lyases (PL) in 1 proteins; Carbohydrate Esterases (CE) in 4 proteins; Auxiliary Activitys (AA) in 1 proteins; Carbohydrate-Binding Modules (CBM) in 8 proteins

GH1
  XM37_02805 [ANB93117.1]
  XM37_02980 [ANB93148.1]
  XM37_01770 [ANB92924.1]
  XM37_00150 [ANB92617.1]
  XM37_01540 [ANB92882.1]
  XM37_01785 [ANB92927.1]
  XM37_10610 [ANB94569.1]
  XM37_04975 [ANB93516.1]
  XM37_09000 [ANB94269.1]
  XM37_02930 [ANB93139.1]
GH2
  XM37_07605 [ANB94005.1]
GH4
  XM37_04825 [ANB93486.1]
  XM37_09005 [ANB94270.1]
GH13
  XM37_13215 [ANB95031.1]
  XM37_06705 [ANB93833.1]
  XM37_01765 [ANB92923.1]
  XM37_02165 [ANB92999.1]
GH23
  XM37_12770 [ANB94947.1]
  XM37_01325 [ANB92840.1]
  XM37_05080 (fragment) [ANB93535.1]
GH28
  XM37_11635 [ANB94760.1]
  XM37_11605 [ANB94755.1]
GH32
  XM37_14180 [ANB95287.1]
  XM37_13715 [ANB95203.1]
GH36
  XM37_07610 [ANB94006.1]
GH38
  XM37_11730 [ANB94779.1]
GH43
  XM37_10900 [ANB94623.1]
GH43+CBM91
  XM37_11615 [ANB94757.1]
GH51
  XM37_10930 [ANB94629.1]
  XM37_10905 [ANB94624.1]
GH53+CBM61
  XM37_00165 [ANB92620.1]
GH65
  XM37_01975 [ANB92963.1]
  XM37_13180 [ANB95024.1]
GH73
  XM37_05640 [ANB93633.1]
  XM37_02125 [ANB92991.1]
  XM37_14760 [ANB95458.1]
  XM37_12550 [ANB94907.1]
  XM37_12800 [ANB94953.1]
  XM37_14455 [ANB95345.1]
GH73+CBM50
  XM37_06245 [ANB93746.1]
GH73+CBM50+CBM50+CBM50+CBM50+CBM50+CBM50
  XM37_11885 [ANB94809.1]
GH78
  XM37_06580 [ANB93811.1]
GH85
  XM37_00975 (fragment) [ANB92779.1]
GH88
  XM37_09755 [ANB94413.1]
  XM37_09745 [ANB94411.1]
GH92
  XM37_11745 [ANB94782.1]
GH105
  XM37_11640 [ANB94761.1]
GH125
  XM37_11735 [ANB94780.1]
GH154
  XM37_09750 [ANB94412.1]
GH170
  XM37_03075 [ANB93167.1]
  XM37_06160 [ANB93729.1]
GH172
  XM37_03320 [ANB93214.1]
GT1
  XM37_08880 (fragment) [ANB94245.1]
  XM37_04845 [ANB93490.1]
  XM37_08875 (fragment) [ANB94244.1]
GT2
  XM37_01215 [ANB92821.1]
  XM37_01875 [ANB92945.1]
  XM37_04210 [ANB93383.1]
  XM37_04290 [ANB93399.1]
  XM37_04285 [ANB93398.1]
  XM37_02680 [ANB93093.1]
  XM37_04280 [ANB93397.1]
  XM37_04200 [ANB93381.1]
GT2+GT2
  XM37_04270 [ANB93395.1]
GT4
  XM37_04480 [ANB93437.1]
  XM37_08870 [ANB94243.1]
  XM37_08840 [ANB94238.1]
  XM37_04485 [ANB93438.1]
GT8
  XM37_07130 [ANB93915.1]
  XM37_07135 [ANB93916.1]
GT28
  XM37_03760 [ANB93297.1]
GT32
  XM37_08845 [ANB94239.1]
GT51
  XM37_09055 [ANB95134.1]
  XM37_06290 [ANB93754.1]
  XM37_11715 [ANB94776.1]
GT119
  XM37_05840 [ANB93671.1]
  XM37_06945 [ANB95122.1]
  XM37_02705 [ANB93098.1]
  XM37_15165 [ANB95423.1]
GTnc
  XM37_04205 [ANB93382.1]
PL9
  XM37_02605 [ANB95086.1]
CE4
  XM37_09425 [ANB94348.1]
CE8
  XM37_11625 (fragment) [ANB94759.1]
CE9
  XM37_05575 [ANB93623.1]
CE12
  XM37_11695 [ANB94772.1]
AA10
  XM37_04410 [ANB93423.1]
CBM34+GH13
  XM37_06850 [ANB93862.1]
CBM50
  XM37_05515 [ANB93615.1]
  XM37_02400 [ANB93041.1]
  XM37_05975 [ANB93694.1]